Organism: Lachnospira multipara. Proteins placed by automatic annotation (unreviewed entries).

Other members. Genes: efp (SAMN05216537_102144, A0A1H5SB04)

Pathway: polypeptide chain elongation (protein biosynthesis) in Lachnospira multipara.
